Gluconeogenesis in Companilactobacillus nantensis DSM 16982

Class: Carbohydrate biosynthesis. Proteins placed by automatic annotation (unreviewed entries).

Member: fructose-bisphosphatase (EC 3.1.3.11). Genes: fbp (FD31_GL001648, A0A0R1WB87), fbp (FD31_GL001734, A0A0R1WEF8)
  beta-D-fructose 1,6-bisphosphate + H2O = beta-D-fructose 6-phosphate + phosphate [RHEA:11064]
Member: pyruvate, water dikinase (EC 2.7.9.2). Genes: FD31_GL001303 (A0A0R1WC18)
  pyruvate + ATP + H2O = phosphoenolpyruvate + AMP + phosphate + 2 H(+) [RHEA:11364]
Member: glucose-6-phosphate isomerase (EC 5.3.1.9). Genes: pgi (FD31_GL002418, A0A0R1WP83)
  alpha-D-glucose 6-phosphate = beta-D-fructose 6-phosphate [RHEA:11816]
Member: triose-phosphate isomerase (EC 5.3.1.1). Genes: tpiA (FD31_GL001429, A0A0R1WFI5)
  D-glyceraldehyde 3-phosphate = dihydroxyacetone phosphate [RHEA:18585]
Member: L-serine ammonia-lyase (EC 4.3.1.17). Genes: FD31_GL002082 (A0A0R1WGW5)
  L-serine = pyruvate + NH4(+) [RHEA:19169]
